Organism: Vanilla planifolia
Source: MapMan bin assignment (PLAZA 5.0)

Genes assigned to this bin (1):
- HPP92_001920

MapMan bin: Protein translocation > chloroplast > inner envelope TIC translocation system > TIC-20 complex > component Tic56
Identifier: 23.1.3.1.4
Parent bin: Protein translocation > chloroplast > inner envelope TIC translocation system > TIC-20 complex
